Organism: Malus domestica
Source: PlantRegMap
Method: promoter scan with the factor's binding motif, no further support

Genes with the motif in their promoter (1058):
MDP0000010249, MDP0000020140, MDP0000041421, MDP0000081043, MDP0000087841, MDP0000118804, MDP0000118868, MDP0000118890, MDP0000118949, MDP0000119129, MDP0000119750, MDP0000119965, MDP0000120387, MDP0000120486, MDP0000120623, MDP0000121615, MDP0000121756, MDP0000122079, MDP0000122308, MDP0000122536, MDP0000122917, MDP0000123060, MDP0000123825, MDP0000124069, MDP0000124617,
MDP0000125296, MDP0000125300, MDP0000125368, MDP0000125959, MDP0000126019, MDP0000126107, MDP0000126685, MDP0000126718, MDP0000126728, MDP0000127123, MDP0000127750, MDP0000127858, MDP0000128351, MDP0000128372, MDP0000128464, MDP0000128542, MDP0000129272, MDP0000129343, MDP0000129600, MDP0000129942, MDP0000130987, MDP0000130988, MDP0000131205, MDP0000131317, MDP0000131337,
MDP0000131913, MDP0000132429, MDP0000132819, MDP0000133922, MDP0000134611, MDP0000135152, MDP0000135231, MDP0000135642, MDP0000136030, MDP0000136177, MDP0000136501, MDP0000136609, MDP0000136844, MDP0000137042, MDP0000137294, MDP0000137947, MDP0000138103, MDP0000138172, MDP0000138436, MDP0000138701, MDP0000138914, MDP0000139433, MDP0000140635, MDP0000140823, MDP0000141005,
MDP0000141863, MDP0000141916, MDP0000142359, MDP0000142895, MDP0000143005, MDP0000143319, MDP0000143334, MDP0000143473, MDP0000143633, MDP0000143829, MDP0000143864, MDP0000143983, MDP0000144115, MDP0000145440, MDP0000145452, MDP0000146033, MDP0000146236, MDP0000146464, MDP0000146514, MDP0000146624, MDP0000147470, MDP0000148177, MDP0000148432, MDP0000149254, MDP0000149531,
MDP0000149843, MDP0000150044, MDP0000150162, MDP0000150466, MDP0000150868, MDP0000151008, MDP0000151547, MDP0000151958, MDP0000152133, MDP0000153978, MDP0000154263, MDP0000155049, MDP0000155219, MDP0000155667, MDP0000156266, MDP0000156742, MDP0000156841, MDP0000157538, MDP0000157681, MDP0000157852, MDP0000157864, MDP0000157886, MDP0000157929, MDP0000158074, MDP0000158995,
MDP0000159140, MDP0000159311, MDP0000159742, MDP0000159960, MDP0000160349, MDP0000160802, MDP0000161016, MDP0000161306, MDP0000161311, MDP0000161691, MDP0000162215, MDP0000162692, MDP0000163120, MDP0000163943, MDP0000164106, MDP0000164489, MDP0000164706, MDP0000164799, MDP0000164953, MDP0000165130, MDP0000165210, MDP0000165221, MDP0000165724, MDP0000165841, MDP0000165865,
MDP0000166271, MDP0000166304, MDP0000166743, MDP0000166796, MDP0000167183, MDP0000167194, MDP0000167228, MDP0000167253, MDP0000167824, MDP0000167933, MDP0000168013, MDP0000168540, MDP0000168681, MDP0000169680, MDP0000169798, MDP0000170246, MDP0000170419, MDP0000170450, MDP0000170739, MDP0000171027, MDP0000171230, MDP0000171241, MDP0000171691, MDP0000171759, MDP0000172108,
MDP0000172264, MDP0000172965, MDP0000173290, MDP0000173807, MDP0000174248, MDP0000174906, MDP0000175190, MDP0000175968, MDP0000176409, MDP0000176449, MDP0000176491, MDP0000176750, MDP0000177080, MDP0000177272, MDP0000178452, MDP0000178915, MDP0000178921, MDP0000179417, MDP0000179500, MDP0000179659, MDP0000180215, MDP0000180373, MDP0000180375, MDP0000180618, MDP0000180785,
MDP0000180972, MDP0000180974, MDP0000180993, MDP0000181477, MDP0000181506, MDP0000181621, MDP0000181703, MDP0000181827, MDP0000181923, MDP0000181929, MDP0000182072, MDP0000182151, MDP0000183195, MDP0000183297, MDP0000184598, MDP0000184646, MDP0000184728, MDP0000184815, MDP0000184940, MDP0000184960, MDP0000185088, MDP0000185491, MDP0000185641, MDP0000185723, MDP0000186093,
MDP0000186193, MDP0000186315, MDP0000186537, MDP0000186806, MDP0000187332, MDP0000187334, MDP0000187493, MDP0000188101, MDP0000188164, MDP0000188879, MDP0000188935, MDP0000189013, MDP0000189028, MDP0000189619, MDP0000189656, MDP0000190008, MDP0000190115, MDP0000190460, MDP0000190490, MDP0000190830, MDP0000191457, MDP0000191994, MDP0000192572, MDP0000193196, MDP0000193975,
MDP0000193985, MDP0000193992, MDP0000194268, MDP0000194672, MDP0000194793, MDP0000194999, MDP0000195382, MDP0000195437, MDP0000195559, MDP0000195858, MDP0000196421, MDP0000196553, MDP0000196725, MDP0000197022, MDP0000197322, MDP0000197469, MDP0000197501, MDP0000197596, MDP0000197695, MDP0000198072, MDP0000198466, MDP0000198613, MDP0000198822, MDP0000199116, MDP0000199257,
MDP0000200164, MDP0000200319, MDP0000201129, MDP0000201315, MDP0000201387, MDP0000201796, MDP0000202463, MDP0000202503, MDP0000202690, MDP0000203274, MDP0000203495, MDP0000203726, MDP0000203813, MDP0000203814, MDP0000203815, MDP0000203957, MDP0000204804, MDP0000204954, MDP0000205111, MDP0000205305, MDP0000205384, MDP0000205955, MDP0000206098, MDP0000206966, MDP0000207193,
MDP0000207199, MDP0000207407, MDP0000207554, MDP0000207937, MDP0000208496, MDP0000208752, MDP0000208905, MDP0000208929, MDP0000208958, MDP0000209081, MDP0000210038, MDP0000210355, MDP0000210391, MDP0000210897, MDP0000211593, MDP0000211728, MDP0000212523, MDP0000212539, MDP0000212739, MDP0000213014, MDP0000213057, MDP0000213240, MDP0000213481, MDP0000213598, MDP0000213948,
MDP0000214087, MDP0000214111, MDP0000214714, MDP0000214727, MDP0000215062, MDP0000215901, MDP0000216333, MDP0000216487, MDP0000216852, MDP0000217014, MDP0000217023, MDP0000217790, MDP0000218001, MDP0000218090, MDP0000218268, MDP0000218362, MDP0000218831, MDP0000219532, MDP0000219593, MDP0000220028, MDP0000221160, MDP0000221187, MDP0000222097, MDP0000222118, MDP0000222186,
MDP0000222221, MDP0000222510, MDP0000222627, MDP0000222743, MDP0000222909, MDP0000223201, MDP0000224022, MDP0000224284, MDP0000225207, MDP0000225211, MDP0000225397, MDP0000225842, MDP0000226068, MDP0000226323, MDP0000226620, MDP0000226842, MDP0000226894, MDP0000227080, MDP0000227189, MDP0000228173, MDP0000228481, MDP0000228735, MDP0000228815, MDP0000229238, MDP0000230475,
MDP0000230839, MDP0000230855, MDP0000231217, MDP0000231709, MDP0000232174, MDP0000232309, MDP0000232524, MDP0000232804, MDP0000232989, MDP0000233192, MDP0000234809, MDP0000234834, MDP0000234928, MDP0000235176, MDP0000235302, MDP0000235438, MDP0000235446, MDP0000235501, MDP0000235628, MDP0000236092, MDP0000236851, MDP0000236977, MDP0000238779, MDP0000239646, MDP0000239687,
MDP0000240081, MDP0000241543, MDP0000241811, MDP0000242107, MDP0000242242, MDP0000242830, MDP0000243278, MDP0000243377, MDP0000243425, MDP0000243740, MDP0000243895, MDP0000244081, MDP0000244980, MDP0000245076, MDP0000245078, MDP0000245186, MDP0000245451, MDP0000245483, MDP0000246887, MDP0000247172, MDP0000247737, MDP0000247970, MDP0000248140, MDP0000248159, MDP0000248170,
MDP0000248409, MDP0000249811, MDP0000250146, MDP0000250224, MDP0000250248, MDP0000250265, MDP0000250943, MDP0000250967, MDP0000251291, MDP0000251298, MDP0000251652, MDP0000251952, MDP0000252008, MDP0000252183, MDP0000252446, MDP0000252597, MDP0000252703, MDP0000252805, MDP0000253370, MDP0000254260, MDP0000254512, MDP0000254577, MDP0000254944, MDP0000255111, MDP0000255452,
MDP0000256789, MDP0000257313, MDP0000257557, MDP0000257938, MDP0000257983, MDP0000258480, MDP0000258694, MDP0000259584, MDP0000259967, MDP0000261002, MDP0000261096, MDP0000261627, MDP0000261674, MDP0000261946, MDP0000262032, MDP0000262326, MDP0000263392, MDP0000263576, MDP0000263877, MDP0000263915, MDP0000263959, MDP0000264119, MDP0000264125, MDP0000264683, MDP0000264804,
MDP0000264809, MDP0000264864, MDP0000264931, MDP0000265601, MDP0000265729, MDP0000265782, MDP0000267498, MDP0000268288, MDP0000268316, MDP0000268855, MDP0000268910, MDP0000268941, MDP0000269091, MDP0000269333, MDP0000269390, MDP0000269485, MDP0000269729, MDP0000269988, MDP0000270233, MDP0000270677, MDP0000271130, MDP0000271256, MDP0000271337, MDP0000272366, MDP0000272540,
MDP0000272952, MDP0000273603, MDP0000273608, MDP0000273669, MDP0000273989, MDP0000274955, MDP0000275099, MDP0000275168, MDP0000275331, MDP0000275411, MDP0000275571, MDP0000275743, MDP0000275837, MDP0000277011, MDP0000277122, MDP0000277205, MDP0000277859, MDP0000277957, MDP0000278697, MDP0000278907, MDP0000279204, MDP0000279550, MDP0000279640, MDP0000279779, MDP0000280262,
MDP0000280645, MDP0000281090, MDP0000281291, MDP0000281471, MDP0000281481, MDP0000281540, MDP0000282020, MDP0000282034, MDP0000282062, MDP0000282614, MDP0000282946, MDP0000283804, MDP0000283843, MDP0000284073, MDP0000284187, MDP0000286315, MDP0000286396, MDP0000286693, MDP0000287039, MDP0000287209, MDP0000288481, MDP0000288959, MDP0000289562, MDP0000290143, MDP0000290148,
MDP0000290211, MDP0000290546, MDP0000290737, MDP0000291474, MDP0000291936, MDP0000292882, MDP0000292896, MDP0000293124, MDP0000293203, MDP0000293368, MDP0000293492, MDP0000293854, MDP0000293857, MDP0000294294, MDP0000294529, MDP0000296143, MDP0000296163, MDP0000296511, MDP0000296528, MDP0000297364, MDP0000297417, MDP0000297587, MDP0000297811, MDP0000298042, MDP0000298208,
MDP0000298214, MDP0000298409, MDP0000298626, MDP0000298697, MDP0000299445, MDP0000299934, MDP0000299975, MDP0000300043, MDP0000300955, MDP0000301101, MDP0000301612, MDP0000301687, MDP0000302120, MDP0000302297, MDP0000302471, MDP0000303074, MDP0000303430, MDP0000303626, MDP0000304252, MDP0000304945, MDP0000305474, MDP0000306141, MDP0000306176, MDP0000306453, MDP0000306640,
MDP0000306680, MDP0000306783, MDP0000308129, MDP0000308310, MDP0000308938, MDP0000309575, MDP0000310180, MDP0000310202, MDP0000310556, MDP0000310650, MDP0000311341, MDP0000311696, MDP0000312773, MDP0000312806, MDP0000312874, MDP0000313080, MDP0000313221, MDP0000313480, MDP0000313590, MDP0000313619, MDP0000314326, MDP0000315892, MDP0000316084, MDP0000316534, MDP0000316701,
MDP0000316890, MDP0000317079, MDP0000317158, MDP0000317249, MDP0000317352, MDP0000317368, MDP0000317635, MDP0000317715, MDP0000318054, MDP0000318055, MDP0000318079, MDP0000318235, MDP0000318276, MDP0000318393, MDP0000318565, MDP0000318568, MDP0000318637, MDP0000318889, MDP0000319112, MDP0000319171, MDP0000319223, MDP0000319226, MDP0000319456, MDP0000319681, MDP0000320460,
MDP0000320726, MDP0000320894, MDP0000320982, MDP0000321186, MDP0000321564, MDP0000321593, MDP0000322116, MDP0000322261, MDP0000322294, MDP0000322319, MDP0000322451, MDP0000322548, MDP0000322880, MDP0000324894, MDP0000325078, MDP0000325082, MDP0000325851, MDP0000326360, MDP0000326735, MDP0000328790, MDP0000329008, MDP0000331388, MDP0000332648, MDP0000332832, MDP0000333387,
MDP0000333718, MDP0000333990, MDP0000334769, MDP0000335197, MDP0000336313, MDP0000338141, MDP0000338521, MDP0000339353, MDP0000339509, MDP0000340109, MDP0000340616, MDP0000342589, MDP0000343963, MDP0000346492, MDP0000348871, MDP0000349724, MDP0000351024, MDP0000351513, MDP0000352480, MDP0000354047, MDP0000354175, MDP0000354383, MDP0000354463, MDP0000356427, MDP0000357722,
MDP0000357863, MDP0000357938, MDP0000358482, MDP0000358521, MDP0000359259, MDP0000360837, MDP0000362150, MDP0000362505, MDP0000363002, MDP0000363176, MDP0000364088, MDP0000364589, MDP0000367711, MDP0000367827, MDP0000368050, MDP0000368178, MDP0000368233, MDP0000370964, MDP0000371858, MDP0000372007, MDP0000372663, MDP0000372904, MDP0000375455, MDP0000378517, MDP0000379904,
MDP0000380952, MDP0000381514, MDP0000383372, MDP0000392459, MDP0000394813, MDP0000395089, MDP0000396030, MDP0000398708, MDP0000398807, MDP0000399053, MDP0000411365, MDP0000411997, MDP0000412799, MDP0000413935, MDP0000413999, MDP0000417617, MDP0000418277, MDP0000418416, MDP0000421526, MDP0000422652, MDP0000422760, MDP0000423113, MDP0000424218, MDP0000426070, MDP0000426154,
MDP0000428199, MDP0000430545, MDP0000431925, MDP0000432746, MDP0000432871, MDP0000433317, MDP0000434028, MDP0000434420, MDP0000436414, MDP0000439151, MDP0000440914, MDP0000442374, MDP0000443290, MDP0000446336, MDP0000446914, MDP0000448799, MDP0000449712, MDP0000451869, MDP0000453695, MDP0000454420, MDP0000458584, MDP0000459281, MDP0000459918, MDP0000459919, MDP0000461884,
MDP0000462149, MDP0000464442, MDP0000465727, MDP0000465928, MDP0000466683, MDP0000466844, MDP0000469230, MDP0000475170, MDP0000481989, MDP0000488176, MDP0000489886, MDP0000491212, MDP0000492744, MDP0000493154, MDP0000493602, MDP0000495592, MDP0000496891, MDP0000498039, MDP0000499050, MDP0000501816, MDP0000501957, MDP0000503880, MDP0000504024, MDP0000505184, MDP0000506346,
MDP0000506753, MDP0000509104, MDP0000509428, MDP0000512850, MDP0000513356, MDP0000518839, MDP0000520325, MDP0000522839, MDP0000523361, MDP0000523959, MDP0000525641, MDP0000528363, MDP0000528666, MDP0000535190, MDP0000535555, MDP0000537056, MDP0000538897, MDP0000540373, MDP0000541606, MDP0000541983, MDP0000542368, MDP0000543161, MDP0000543224, MDP0000545106, MDP0000546892,
MDP0000548065, MDP0000549598, MDP0000549646, MDP0000549793, MDP0000550122, MDP0000553140, MDP0000553601, MDP0000559733, MDP0000560307, MDP0000564069, MDP0000565846, MDP0000567896, MDP0000569551, MDP0000570186, MDP0000570444, MDP0000573331, MDP0000573537, MDP0000573922, MDP0000574524, MDP0000577332, MDP0000577685, MDP0000578229, MDP0000578464, MDP0000581426, MDP0000584042,
MDP0000584597, MDP0000586302, MDP0000592420, MDP0000597117, MDP0000598249, MDP0000599934, MDP0000600015, MDP0000601364, MDP0000604464, MDP0000604702, MDP0000605106, MDP0000607364, MDP0000607841, MDP0000608081, MDP0000609421, MDP0000613011, MDP0000613324, MDP0000613342, MDP0000613960, MDP0000614851, MDP0000616964, MDP0000617526, MDP0000619259, MDP0000619969, MDP0000620733,
MDP0000621193, MDP0000622600, MDP0000622758, MDP0000623212, MDP0000623991, MDP0000626995, MDP0000628717, MDP0000630500, MDP0000631455, MDP0000632775, MDP0000635687, MDP0000638489, MDP0000640144, MDP0000642253, MDP0000643702, MDP0000644076, MDP0000647569, MDP0000651885, MDP0000655939, MDP0000656080, MDP0000656448, MDP0000662684, MDP0000663105, MDP0000666604, MDP0000670257,
MDP0000672871, MDP0000674429, MDP0000677910, MDP0000679336, MDP0000681131, MDP0000684656, MDP0000686790, MDP0000688191, MDP0000688645, MDP0000691731, MDP0000696168, MDP0000698804, MDP0000700383, MDP0000700875, MDP0000701756, MDP0000702277, MDP0000702868, MDP0000704324, MDP0000711195, MDP0000711760, MDP0000712095, MDP0000715346, MDP0000716576, MDP0000717184, MDP0000717197,
MDP0000717305, MDP0000719094, MDP0000720039, MDP0000722559, MDP0000724585, MDP0000726192, MDP0000726467, MDP0000731039, MDP0000732599, MDP0000733746, MDP0000737861, MDP0000738458, MDP0000740024, MDP0000740144, MDP0000741679, MDP0000742438, MDP0000744552, MDP0000744777, MDP0000744778, MDP0000744798, MDP0000751788, MDP0000753730, MDP0000754012, MDP0000754682, MDP0000759587,
MDP0000759666, MDP0000766072, MDP0000767260, MDP0000767415, MDP0000768108, MDP0000768772, MDP0000771253, MDP0000773033, MDP0000773268, MDP0000775229, MDP0000778575, MDP0000780887, MDP0000782078, MDP0000782541, MDP0000783420, MDP0000784745, MDP0000785961, MDP0000786461, MDP0000787842, MDP0000789750, MDP0000796592, MDP0000799645, MDP0000800581, MDP0000808687, MDP0000809280,
MDP0000812329, MDP0000812407, MDP0000813279, MDP0000813716, MDP0000815242, MDP0000815354, MDP0000817733, MDP0000817734, MDP0000821909, MDP0000822540, MDP0000826328, MDP0000829416, MDP0000833759, MDP0000834499, MDP0000834656, MDP0000834920, MDP0000837936, MDP0000838431, MDP0000840909, MDP0000841134, MDP0000843569, MDP0000844128, MDP0000844208, MDP0000845882, MDP0000846800,
MDP0000849519, MDP0000849784, MDP0000850988, MDP0000851676, MDP0000855651, MDP0000855748, MDP0000859313, MDP0000859683, MDP0000860098, MDP0000860251, MDP0000861026, MDP0000864406, MDP0000870290, MDP0000870406, MDP0000871982, MDP0000875752, MDP0000878771, MDP0000881502, MDP0000882432, MDP0000883805, MDP0000884441, MDP0000884621, MDP0000886002, MDP0000886876, MDP0000888832,
MDP0000889414, MDP0000889660, MDP0000890154, MDP0000892057, MDP0000894344, MDP0000895313, MDP0000895386, MDP0000897416, MDP0000900004, MDP0000903906, MDP0000907275, MDP0000907333, MDP0000908619, MDP0000908647, MDP0000909160, MDP0000913958, MDP0000915522, MDP0000916879, MDP0000917298, MDP0000917573, MDP0000918098, MDP0000922136, MDP0000923711, MDP0000925081, MDP0000925859,
MDP0000931612, MDP0000932255, MDP0000933980, MDP0000937401, MDP0000938736, MDP0000939408, MDP0000951501, MDP0000951644

Regulon: MDP0000156337 targets
